HSPA1B
Organism: Homo sapiens

Predicted complexes listed under this subunit:
1. HSPA1B, HSPH1 [hu.MAP]
2. HSPA1B, HSPA1L [hu.MAP]
3. LDB3, HSPA1B, CD96 [hu.MAP]
4. BAG2, HSPA1B, HSPA2 [hu.MAP]
5. TUSC2, HSPA1B, HSPH1 [hu.MAP]
6. HSPA1B, STIP1, HSPH1 [hu.MAP]
7. TUSC2, HSPA1B, NAE1, HSPH1 [hu.MAP]
8. LDB3, HSPA1B, CD96, AFG2B [hu.MAP2]
9. HSPA1B, MLF2, HERC4, DNAJC7 [hu.MAP3]
10. LDB3, CER1, HSPA1B, CD96, ASAP3 [hu.MAP2]
11. HSPA1B, ICA1, METTL21A, CLPB, PAG1 [hu.MAP2]
12. DNAJA2, HSPA1B, STIP1, ANXA11, SMAP1 [hu.MAP]
13. HSPA1B, STIP1, ANXA11, CCDC117, ECHDC1 [hu.MAP]
14. P08107, HSPA2, EEF1A1, PCBP2, CCAR2 [Havugimana2012]
15. P08107, HSPA8, HSPA6, HSPA2, CARHSP1 [Havugimana2012]
16. LDB3, CER1, HSPA1B, CD96, ASAP3, KLHL15, ASAP1 [hu.MAP2]
17. HSPA1B, RUNX2, CBFB, PGAM5, INTS13 [Compleat, NetworkBlast]
18. BAG3, HSPA1B x2, MAPT, HSPA8, AATF [Compleat, NetworkBlast]
19. STK16, HSPA1B, STK11, CIAPIN1, SNRK [Compleat, NetworkBlast]
20. HSPA1B, ZFTRAF1, DNAJB2, CPZ, DNAJB8, RLIM, RNF115 [hu.MAP2]
21. HSPA1B, TMEM276, DNAJB2, CPZ, DNAJB8, RLIM, RNF115 [hu.MAP2]
22. HSPA1B, STIP1, PTGES3, NUFIP1, WIPI2 [Compleat, NetworkBlast]
23. BAG3, SOD1, HSPA1B, HSPA8, DNAJA3, DPP3 [Compleat, NetworkBlast]
24. BAG3, SOD1, HSPA1B, HSPA8, CTRL, DNAJA3 [Compleat, NetworkBlast]
25. HSPB6, BAG3, HSPA1B, CASP3, CPZ, RPTOR, METTL21A, HSPB8 [hu.MAP2]
26. HSPA1B, BRAF, ARRB2, YWHAE, MAP2K1, TUBB3 [Compleat, NetworkBlast]
27. GAK, PSTPIP1, HSPA1B, HSPA8, USP50, NUP205 [Compleat, NetworkBlast]
28. DIAPH1, HSPA1B, RHOA, USP6NL, MAP3K5, GIT1 [Compleat, NetworkBlast]
29. ALDOA, ALDOC, HSPA1B, NIT1, METTL21A, PDXP, GSTO2, ISYNA1 [hu.MAP2]
30. HSPA1B, PPP3R1, BRSK1, MAP3K5, SNRK, NAP1L2 [Compleat, NetworkBlast]
31. MAST3, RPS6KA5, HSPA1B, PRKAA2, TRA2A, STK11 [Compleat, NetworkBlast]
32. CIT, DIAPH1, RHOC, HSPA1B, RHOA, RND3, ROCK1 [Compleat, NetworkBlast]
33. DIAPH1, RHOC, HSPA1B, RHOA, ROCK1, USP6NL, MAP3K5 [Compleat, NetworkBlast]
34. BAG3, SOD1, HSPA1B x2, HSPA8, DPP3, HSPBP1, WIPI2 [Compleat, NetworkBlast]
35. BAG3, SOD1, HSPA1B x2, HSPD1, HSPA8, HSPBP1, WIPI2 [Compleat, NetworkBlast]
36. HSPA1B, DNAJB1, VAC14, FIG4, UGGT1, PIKFYVE, WIPI2 [Compleat, NetworkBlast]
37. TBC1D3F, RHOD, DIAPH2, HSPA1B, CDC42, USP6NL, GIT1 [Compleat, NetworkBlast]
38. BAG3, SOD1, HSPA1B x2, HSPA8, DNAJA3, HSPBP1, WIPI2 [Compleat, NetworkBlast]
39. NDUFA10, BAG3, SOD1, HSPA1B x2, HSPA8, HSPBP1, WIPI2 [Compleat, NetworkBlast]
40. BAG2, HSPA1B, PMPCA, TRAP1, PLAG1, GLRX5, SIAH1, OSR1 [Compleat, NetworkBlast]
41. BAG2, ALDH1A1, HSPA1B, RAE1, PMPCA, TRAP1, TSN, GLRX5 [Compleat, NetworkBlast]
42. BAG2, ALDH1A1, HSPA1B, PMPCA, TRAP1, TSN, GLRX5, SIAH1 [Compleat, NetworkBlast]
43. HSPA1B, EIF2D, CDK9, RPS4X, RAD51, DMC1, DNAJA3, RAD54B [Compleat, NetworkBlast]
44. BAG2, ALDH1A1, TP53, HSPA1B, PMPCA, TRAP1, TSN, GLRX5, ZNF668 [Compleat, NetworkBlast]
45. OGA, BAG2, BAG3, ALDH1A1, HSPA1B x2, HSPA8, CTRL, DNAJC3, TSN [Compleat, NetworkBlast]
46. CRYAB, HSPB1, HSPA1B, TBPL1, HSPB3, HSPB2, LSM14B, NLK, HSPB8 [Compleat, NetworkBlast]
47. ARHGAP32, PAK4, HSPA1B, BCR, VAV1, CDC42, RAP1A, GRIN2B, EPN1 [Compleat, NetworkBlast]
48. BAG2, BAG3, HSPA1B x2, PMPCA, TRAP1, DNAJC3, TSN, GLRX5, PGAM5 [Compleat, NetworkBlast]
49. BAG2, BAG3, HSPA1B x2, RAE1, PMPCA, TRAP1, DNAJC3, RBM39, GLRX5 [Compleat, NetworkBlast]
50. BAG2, BAG3, HSPA1B x2, HSPA8, PAX8, PMPCA, TRAP1, DNAJC3, GLRX5 [Compleat, NetworkBlast]
51. BAG3, CRYAB, HSPB1, MME, HSPA1B, HSPB2, SDF4, NLK, HSPB8, WIPI2 [Compleat, NetworkBlast]
52. BAG2, BAG3, SOD1, HSPA1B x2, HSPA8, BRAF, DYNLT1, PMPCA, DNAJC3 [Compleat, NetworkBlast]
53. BAG2, BAG3, HSPA1B x2, HSPA8, BRAF, YWHAE, YWHAZ, MAP2K1, RICTOR [Compleat, NetworkBlast]
54. ALDH2, HSPA1B x2, HSPD1, BRAF, YWHAE, YWHAZ, MAP2K1, KSR2, CNKSR2 [Compleat, NetworkBlast]
55. HSPA1B, RAD51, DMC1, STK11, STRADA, DNAJA3, STRADB, CAB39, RAD54B [Compleat, NetworkBlast]
56. ARHGAP32, HSPA1B, NCF1, CDC42, RHOA, RAP1A, GRIN2B, PLEKHG2, PAK6 [Compleat, NetworkBlast]
57. CCS, BAG2, BAG3, HSPA1B x2, HSPD1, HSPA8, BRAF, YWHAZ, PMPCA, DNAJC3 [Compleat, NetworkBlast]
58. BAG2, HSPA1B, HSPA8, ARFIP1, HSPA2, FRG1, EDRF1, C3orf38, DPH2, ILRUN, ARMC1, HSPBP1 [hu.MAP3]
59. HSPA1B, XRCC6, XRCC5, H2AX, LIG4, MRE11, SUMO2, RAD50, TCF7L2, TERF2IP [Compleat, NetworkBlast]
60. PPP1R15A, BAG2, BAG3, HSPA1B x2, HSPA8, PMPCA, TRAP1, DNAJC3, TSN, GLRX5 [Compleat, NetworkBlast]
61. TTI1, HSPA1B x2, RPA2, RPA1, HSPA4, PRKDC, ATM, ATR, RICTOR, DHRS4, TELO2 [Compleat, NetworkBlast]
62. BAG3, FOS, CRYAB, HSPA1B x2, HSPA8, HCFC1, HSPB2, NLK, HSPB8, WIPI2, GTF3C3 [Compleat, NetworkBlast]
63. CRYAA, CRYAB, HSPB1, HSPA1B, HSPB3, HSPB2, GNL3L, NLK, HSPB8, WIPI2, GTF3C3 [Compleat, NetworkBlast]
64. UBR5, FOS, CRYAB, HSPB1, HSPA1B, VAC14, HSPB3, HSPB2, DUSP7, NLK, HSPB8, GTF3C3 [Compleat, NetworkBlast]
65. USP1, UBR5, CRYAB, HSPB1, HSPA1B, HSPB3, HSPB2, WDR48, RND1, NLK, HSPB8, GTF3C3 [Compleat, NetworkBlast]
66. BAG2, CRYAB, HSPB1, HSPA1B, MCM3, CCNA1, HSPB2, RND1, KCMF1, NLK, HSPB8, GTF3C3 [Compleat, NetworkBlast]
67. CS, CRYAA, CRYAB, HSPB1, HSPA1B, CCNA2, GPD2, HSPB3, HSPB2, RND1, HSPB8, GTF3C3 [Compleat, NetworkBlast]
68. AIP, CRYAB, HSPB1, HSPA1B, CCNA1, HSPB2, RND1, MOCOS, NLK, HSPB8, WIPI2, GTF3C3 [Compleat, NetworkBlast]
69. DNAJA2, HSP90AA1, HSP90AB1, HSPA1B x2, HSPA8, PIM1, CFTR, TSSK6, SMARCAD1, DAPP1 [Compleat, NetworkBlast]
70. PPP1R15A, BAG3, CRYAB, HSPB1, MME, HSPA1B x2, HSPA8, HSPB2, DNAJB12, HSPB8, WIPI2 [Compleat, NetworkBlast]
71. PAK4, HSPA1B x2, YWHAQ, YWHAB, SFN, RCVRN, YWHAG, YWHAZ, GRK1, PI4KB, DAPP1, EXO1 [Compleat, NetworkBlast]
72. SUPT7L, CRYAB, HSPB1, HSPA1B, MCM3, CCNA1, HSPB3, HSPB2, RND1, NLK, HSPB8, GTF3C3 [Compleat, NetworkBlast]
73. TP73, TP53, HSPA1B, EP300, NPRL3, TRMT11, N4BP2, CREBBP, TP63, DAXX, PLAGL1, KLF13 [Compleat, NetworkBlast]
74. CRYAB, HSPB1, HSPA1B, FOSL1, MCM3, HCFC1, CCNA1, HDAC1, RND1, RRAGC, HSPB8, GTF3C3 [Compleat, NetworkBlast]
75. CRYAB, HSPB1, HSPA1B, MCM3, NAA20, CCNA1, HSPB3, HSPB2, RND1, ADIPOR1, HSPB8, GTF3C3 [Compleat, NetworkBlast]
76. CRYAB, HSPB1, HSPA1B, HSPB3, TUBB2A, HSPB2, TUBA1A, RND1, NLK, MORF4L1, HSPB8, GTF3C3 [Compleat, NetworkBlast]
77. HSPA1B, XRCC6, XRCC5, H2AX, LIG3, MRE11, SUMO2, DNAJA4, RAD50, TCF7L2, BAZ1A, TERF2IP [Compleat, NetworkBlast]
78. PPP1R15A, CRYAB, HSPA1B, PPP1CC, CCNA1, VAC14, HSPB3, HSPB2, RND1, NLK, HSPB8, GTF3C3 [Compleat, NetworkBlast]
79. MAP2K7, HSPA1B, MAPK8, MAPK9, MAP2K4, MAP2K1, MAPK14, TRIB1, MAP3K5, MAPK8IP3, MAP3K2 [Compleat, NetworkBlast]
80. HSP90AA1, HSP90AB1, HSPA1B x2, STIP1, PPP5C, PTGES3, STK11, CDC37, CDC37L1, RPAP3, LSM2 [Compleat, NetworkBlast]
81. PEX12, PEX7, PEX10, PEX11A, PEX14, PEX11B, HSPA1B, PEX2, PEX19, PEX5, PEX3, LONP2, PEX13 [Compleat, NetworkBlast]
82. TTI1, HSPA1B, RPA2, MSH3, XPA, RPA1, HSPA4, MSH2, MSH6, BLM, PRKDC, RPA4, ATM, ATR, TELO2 [Compleat, NetworkBlast]
83. TERT, HSP90AA1, HSP90AB1, HSPA1B, HSPA8, STIP1, PPP5C, PPID, PTGES3, CDC37, CDC37L1, PINX1 [Compleat, NetworkBlast]
84. POLRMT, TTI1, HSPA1B, RPA2, MSH3, XPA, RPA1, MSH2, MSH6, UBE2N, PRKDC, RPA4, ATM, ATR, TELO2 [Compleat, NetworkBlast]
85. CDC7, ORC5, CDC45, HSPA1B, MCM3, MCM4, MCM5, MCM7, MCM2, ORC2, MCM6, MCM10, DBF4, CRLS1, MCM8 [Compleat, NetworkBlast]
86. HSP90AA1, HSP90AB1, HSPA1B x2, HSPA8, HSPA1L, HSPA4, PPP5C, TAB1, PI4K2A, TSSK6, IARS2, STUB1 [Compleat, NetworkBlast]
87. MAP4K4, HSP90AA1, HSP90AB1, HSPA1B, STIP1, PPP5C, SKP1, PTGES3, CDC37, KIF26B, CDC37L1, SUGT1 [Compleat, NetworkBlast]
88. HSP90AA1, HSP90AB1, HSPA1B, EIF2AK2, STIP1, HSPA4, PPP5C, EIF6, PTGES3, CDC37, CDC37L1, DHX58 [Compleat, NetworkBlast]
89. PPP1R12B, HSP90AA1, HSP90AB1, HSPA1B x2, HSPA8, GCH1, HSPA4, PPP5C, YWHAZ, PRKG1, DYRK2, TSSK6 [Compleat, NetworkBlast]
90. APAF1, TTI1, HSP90AA1, HSP90AB1, HSPA1B x2, HSPA4, PRKDC, ATM, ATR, STK11, TSSK6, RPAP3, TELO2 [Compleat, NetworkBlast]
91. PRKAB2, ULK1, STK16, HSPA1B, PRKAG1, PRKAA2, PRKAA1, STK11, ULK2, SNRK, PRKAG3, PRKAG2, PRKAB1 [Compleat, NetworkBlast]
92. CDC7, ORC5, CDC45, HSPA1B, MCM3, MCM4, MCM5, MCM7, MCM2, SUMO2, ORC2, MCM6, MCM10, FOXC2, DBF4 [Compleat, NetworkBlast]
93. HSP90AA1, HSP90AB1, HSPA1B x2, STIP1, PPP5C, PTGES3, STK11, CDC37, CDC37L1, AHI1, TSSK6, SMYD2 [Compleat, NetworkBlast]
94. WASL, WIPF1, PSTPIP1, HSPA1B, HSPA8, WAS, CARS1, XIAP, ABHD11, FNBP1, PACSIN1, PACSIN3, PACSIN2 [Compleat, NetworkBlast]
95. CCS, SOD1, HSP90AA1, HSP90AB1, HSPA1B x2, BCL2, HSPA8, DNAJB1, HSPA4, CPT1A, NAF1, TSSK6, STUB1 [Compleat, NetworkBlast]
96. HSPA1B, PCNA, MSH3, RFC1, BRCA1, MLH1, MSH2, MRE11, MSH6, BLM, PMS2, SUMO2, RAD50, TERF2IP, EXO1 [Compleat, NetworkBlast]
97. CDC7, HSPA1B, H2AX, MCM3, MCM4, MCM5, MCM7, MCM2, MRE11, SUMO2, ORC2, MCM6, MCM10, TERF2IP, DBF4 [Compleat, NetworkBlast]
98. TTI1, HSP90AA1, HSP90AB1, HSPA1B x2, DNAJB1, STIP1, HSPA4, PPP5C, ATR, PTGES3, RPAP3, STUB1, TELO2 [Compleat, NetworkBlast]
99. FOS, HSP90AA1, HSP90AB1, HSPA1B x2, HSPA8, STIP1, PPP5C, PPID, PTGES3, BATF, CDC37, SUMO4, CDC37L1 [Compleat, NetworkBlast]
100. WASL, WIPF1, PSTPIP1, HSPA1B, HSPA8, WAS, CARS1, MBOAT7, FNBP1, PACSIN1, DNAJB11, PACSIN3, PACSIN2 [Compleat, NetworkBlast]
101. YIF1A, HSPA1B, RAB3A, RAB4A, RAB5A, RAB6A, CHM, CHML, RAB7A, RABGGTB, RAB1A, RAB32, TBC1D9B, RABAC1 [Compleat, NetworkBlast]
102. NPM1, HSP90AA1, HSP90AB1, HSPA1B x2, HSPA8, CDK11B, STIP1, HSPA4, CDK7, PPP5C, CDC37, ZNF668, TSSK6 [Compleat, NetworkBlast]
103. NPM1, HSP90AA1, HSP90AB1, HSPA1B x2, HSPA8, STIP1, HSPA4, PPP5C, PPID, PTGES3, ZNF668, TSSK6, STUB1 [Compleat, NetworkBlast]
104. EGFR, HSP90AA1, HSP90AB1, HSPA1B x2, HSPA8, CDK11B, DNAJA1, HSPA4, HCFC1, PPP5C, FHL1, TSSK6, RIPK3 [Compleat, NetworkBlast]
105. WASL, WIPF1, PSTPIP1, HSPA1B, HSPA8, WAS, DNM2, DNM1, MYO1E, CTTN, FNBP1, PACSIN1, PACSIN3, PACSIN2 [Compleat, NetworkBlast]
106. KCNK3, PAK4, HSPA1B, YWHAQ, YWHAB, SFN, UCP2, UCP3, YWHAG, YWHAZ, YWHAH, KCNK15, KCNK9, PI4KB, EXO1 [Compleat, NetworkBlast]
107. HSP90AA1, HSP90AB1, HSPA1B x2, HSPA8, DNAJB1, STIP1, PPP5C, PTGES3, CDC37, HGH1, TSSK6, TRIT1, STUB1 [Compleat, NetworkBlast]
108. HSP90AA1, HSP90AB1, HSPA1B x2, HSPA8, DNAJB1, STIP1, HSPA4, PPP5C, PTGES3, CDC37, CMBL, SMYD2, STUB1 [Compleat, NetworkBlast]
109. PDPK1, KRT18, HSP90AA1, HSP90AB1, HSPA1B, PRKCA, CHAT, AKT1, YWHAZ, PRKCE, PRKCQ, PRKCZ, PRKCD, AKT3 [Compleat, NetworkBlast]
110. HSP90AA1, HSP90AB1, HSPA1B x2, HSPA8, HSPA4, PPP5C, YWHAZ, RNFT1, UBE2U, DYRK2, MAP3K5, TSSK6, STUB1 [Compleat, NetworkBlast]
111. KLF7, HSP90AA1, HSP90AB1, HSPA1B x2, HSPA8, DNAJB1, STIP1, HSPA4, PPP5C, SUMO1, PTGES3, STK11, STUB1 [Compleat, NetworkBlast]
112. EGFR, HSPA1B, YWHAQ, MARK3, YWHAB, SFN, USP8, YWHAG, YWHAE, YWHAZ, YWHAH, AANAT, KCNK15, KCNK9, EXO1 [Compleat, NetworkBlast]
113. HSP90AA1, HSP90AB1, HSPA1B x2, HSPA8, DNAJA1, STIP1, HSPA4, PPP5C, PTGES3, TAB1, COX20, TSSK6, STUB1 [Compleat, NetworkBlast]
114. KCNK3, PAK4, HSPA1B, YWHAQ, CPS1, YWHAB, SFN, YWHAG, YWHAE, YWHAZ, YWHAH, RICTOR, KCNK15, KCNK9, EXO1 [Compleat, NetworkBlast]
115. HSPA1B, YWHAQ, YWHAB, SFN, RCVRN, GRK6, DCAF7, YWHAG, YWHAE, YWHAZ, YWHAH, DYRK1A, PI4KB, DAPP1, EXO1 [Compleat, NetworkBlast]
116. HSP90AA1, HSP90AB1, HSPA1B x2, HSPA8, DNAJB1, YWHAB, STIP1, HSPA4, PPP5C, PTGES3, PDCL2, TSSK6, STUB1 [Compleat, NetworkBlast]
117. SOD1, HSP90AA1, HSP90AB1, HSPA1B x2, HSPA8, DNAJB1, HSPA4, PPP5C, DNAJC3, RICTOR, DHRS4, TSSK6, STUB1 [Compleat, NetworkBlast]
118. KRT18, HSP90AB1, HSPA1B, PRKCA, YWHAQ, CHAT, YWHAB, YWHAG, YWHAZ, PRKCE, PRKCZ, PRKCD, CAMK2G, CAMK2A [Compleat, NetworkBlast]
119. HSP90AA1, HSP90AB1, HSPA1B x2, HSPA8, CFTR, DNAJB1, STIP1, HSPA4, PPP5C, DNAJC3, PTGES3, TSSK6, STUB1 [Compleat, NetworkBlast]
120. KCNK3, PAK4, HSPA1B, YWHAQ, YWHAB, SFN, YWHAG, YWHAE, YWHAZ, YWHAH, PANK2, KCNK15, KCNK9, EXO1, MAP3K2 [Compleat, NetworkBlast]
121. TTI1, HSP90AA1, HSP90AB1, HSPA1B x2, HSPA6, HSPA4, MAP3K3, RPAP3, PIH1D1, STUB1, RUVBL2, RUVBL1, TELO2 [Compleat, NetworkBlast]
122. KCNK3, HSPA1B, YWHAQ, YWHAB, SFN, DCAF7, YWHAG, YWHAE, YWHAZ, YWHAH, DYRK1A, KCNK15, KCNK9, PI4KB, EXO1 [Compleat, NetworkBlast]
123. PAK4, HSPA1B, YWHAQ, YWHAB, SFN, YWHAG, YWHAE, YWHAZ, YWHAH, DYRK1A, LONP2, MAP3K5, KCNK15, KCNK9, EXO1 [Compleat, NetworkBlast]
124. HSP90AA1, HSP90AB1, HSPA1B x2, HSPA8, STIP1, PPP5C, PTGES3, STK11, CDC37, CDC37L1, MAP3K3, TSSK6, RPAP3 [Compleat, NetworkBlast]
125. KCNK3, PAK4, HSPA1B, TOP2A, YWHAQ, YWHAB, RPL9, YWHAG, YWHAE, YWHAZ, YWHAH, FIGNL1, KCNK15, KCNK9, EXO1 [Compleat, NetworkBlast]
126. KCNK3, PAK4, HSP90AB1, HSPA1B, YWHAQ, YWHAB, SFN, YWHAG, YWHAZ, YWHAH, PDCL2, KCNK15, KCNK9, PI4KB, EXO1 [Compleat, NetworkBlast]
127. HSP90AA1, HSP90AB1, HSPA1B, HSPA8, DNAJB1, STIP1, HSPA4, SKP1, DNAJC3, KDM2B, PCGF1, TSSK6, STUB1, SUGT1 [Compleat, NetworkBlast]
128. HSP90AA1, HSP90AB1, HSPA1B, HSPA8, DNAJB1, STIP1, HSPA4, PPP5C, PTGES3, CDC37, CRY2, CDC37L1, TTC1, STUB1 [Compleat, NetworkBlast]
129. TTI1, HSP90AA1, HSP90AB1, HSPA1B x2, HSPA4, PRKDC, ATR, SMG1, RPAP3, PIH1D1, STUB1, RUVBL2, RUVBL1, TELO2 [Compleat, NetworkBlast]
130. HSP90AA1, HSP90AB1, HSPA1B x2, HSPA8, DNAJB1, STIP1, HSPA4, PPP5C, SUMO1, PPID, PTGES3, HELQ, TSSK6, STUB1 [Compleat, NetworkBlast]
131. HSP90AA1, HSP90AB1, HSPA1B, HSPA8, DNAJB1, STIP1, HSPA4, PPP5C, PPID, DNAJC3, PTGES3, CDC37, DNAJC7, STUB1 [Compleat, NetworkBlast]
132. HSP90AA1, HSP90AB1, HSPA1B x2, BCL2, HSPA8, DNAJB1, STIP1, HSPA4, CPT1A, PPP5C, PTGES3, NAF1, TSSK6, STUB1 [Compleat, NetworkBlast]
133. HSP90AA1, HSP90AB1, HSPA1B x2, HSPD1, HSPA8, PRKACA, HSPA4, PPP5C, DCAF7, YWHAG, YWHAZ, DYRK2, TSSK6, STUB1 [Compleat, NetworkBlast]
134. HSP90AA1, HSP90AB1, HSPA1B x2, HSPA8, DNAJB1, STIP1, HSPA4, PPP5C, PTGES3, CDC37, KDM2B, PCGF1, TSSK6, STUB1 [Compleat, NetworkBlast]
135. HSP90AA1, HSP90AB1, HSPA1B x2, HSPA8, DNAJB1, NOS3, STIP1, HSPA4, PPP5C, PTGES3, CDC37, PI4K2A, TSSK6, STUB1 [Compleat, NetworkBlast]
136. HSPA1B, TCP1, CCT6A, CCT3, CCT4, PPP4C, PPP2CB, PPP2CA, IGBP1, CCT2, PPP2R2B, PPP2R2D, FILIP1, CCT7, PPP2R2C [Compleat, NetworkBlast]
137. HSP90AA1, HSP90AB1, HSPA1B x2, HSPA8, CFTR, DNAJB1, DNAJA1, STIP1, HSPA4, PPP5C, PRKG1, PTGES3, TSSK6, STUB1 [Compleat, NetworkBlast]
138. HSP90AA1, HSP90AB1, HSPA1B x2, HSPA8, CFTR, DNAJB1, STIP1, HSPA4, PPP5C, HSPA2, MAP3K3, TSSK6, HSPBP1, STUB1 [Compleat, NetworkBlast]
139. DNAJA2, HSP90AA1, HSP90AB1, HSPA1B, CFTR, DNAJB1, STIP1, PPP5C, HSPA2, PTGES3, CDC37, CDC37L1, MAP3K3, STUB1 [Compleat, NetworkBlast]
140. HSP90AA1, HSP90AB1, HSPA1B x2, HSPA8, CFTR, GNAZ, DNAJB1, DNAJA1, HSPA4, PPP5C, MAP3K5, MAP3K3, TSSK6, STUB1 [Compleat, NetworkBlast]
141. HSP90AA1, HSP90AB1, HSPA1B x2, HSPA8, CFTR, DNAJB1, DNAJA1, HSPA4, DNAJC3, MAP3K3, HGH1, TSSK6, TRIT1, STUB1 [Compleat, NetworkBlast]
142. HSP90AA1, HSP90AB1, HSPA1B x2, HSPA8, DNAJB1, DNAJA1, STIP1, HSPA4, PPP5C, MARS1, CDC37, MAP3K3, TSSK6, STUB1 [Compleat, NetworkBlast]
143. TCERG1, HSP90AA1, HSP90AB1, HSPA1B x2, HSPA8, DNAJB1, STIP1, HSPA4, PPP5C, PTGES3, TSSK6, DNAJB9, STUB1, SNX8 [Compleat, NetworkBlast]
144. PAPSS2, HSP90AA1, HSP90AB1, HSPA1B x2, HSPA8, DNAJB1, STIP1, HSPA4, PPP5C, PTGES3, CDC37, CDKN3, TSSK6, STUB1 [Compleat, NetworkBlast]
145. MTRF1, HSP90AA1, HSP90AB1, HSPA1B x2, HSPA8, DNAJB1, STIP1, HSPA4, PPP5C, DNAJC3, PTGES3, HSPH1, TSSK6, STUB1 [Compleat, NetworkBlast]
146. HSP90AA1, HSP90AB1, HSPA1B x2, HSPD1, HSPA8, DNAJB1, STIP1, HSPA4, PPP5C, PTGES3, CDC37, ALDH1L2, TSSK6, STUB1 [Compleat, NetworkBlast]
147. CHMP2A, STAMBP, HSPA1B, USP8, AANAT, CHMP1B, PDCD6IP, CHMP4C, CHMP6, CHMP4A, CHMP4B, VTA1, CHMP5, VPS4A, CHMP3 [Compleat, NetworkBlast]
148. APAF1, HSP90AA1, HSP90AB1, HSPA1B x2, HSPA8, STIP1, HSPA4, PPP5C, ALDH18A1, SUMO1, PTGES3, ABCA9, TSSK6, HDAC5 [Compleat, NetworkBlast]
149. HSP90AA1, HSP90AB1, HSPA1B x2, HSPA8, DNAJB1, STIP1, HSPA4, PPP5C, PTGES3, CDC37, MAP3K5, MAP3K3, TSSK6, STUB1 [Compleat, NetworkBlast]
150. EGFR, HSP90AA1, HSP90AB1, HSPA1B, HSPA8, DNAJB1, STIP1, HSPA4, PPP5C, PTGES3, CDC37, TTC1, MAP3K5, MAP3K3, STUB1 [Compleat, NetworkBlast]
151. MYO1G, WASL, ARPC1B, WIPF1, PSTPIP1, FCHSD2, HSPA1B, HCLS1, WAS, ACTB, ACTR3, CCDC158, PACSIN1, PACSIN3, PACSIN2 [Compleat, NetworkBlast]
152. HSP90AA1, HSP90AB1, HSPA1B, HSPA6, DNAJB1, STIP1, HSPA4, PPP5C, PTGES3, TAB1, CDC37, DNAJC7, MAP3K3, RPAP3, STUB1 [Compleat, NetworkBlast]
153. HSP90AA1, HSP90AB1, HSPA1B, HSPA8, DNAJB1, AKT1, STIP1, HSPA4, PPP5C, PTGES3, RBMS2, CDC37, MAP3K5, MAP3K3, STUB1 [Compleat, NetworkBlast]
154. GABARAP, HSP90AA1, HSP90AB1, HSPA1B x2, HSPA8, HSPA4, PPP5C, VCP, DNAJC3, ROCK1, TSSK6, MAP1LC3B, MAP1LC3A, NSFL1C [Compleat, NetworkBlast]
155. HSP90AA1, HSP90AB1, HSPA1B x2, HSPA8, DNAJB1, STIP1, HSPA4, PPP5C, ARHGAP1, PTGES3, TAX1BP1, TSSK6, STUB1, STARD13 [Compleat, NetworkBlast]
156. MAP4K4, HSP90AA1, HSP90AB1, HSPA1B, HSPA8, DNAJB1, STIP1, HSPA4, PPP5C, SKP1, PTGES3, CDC37, MAP3K5, MAP3K3, STUB1 [Compleat, NetworkBlast]
157. HSP90AA1, HSP90AB1, HSPA1B, HSPA8, DNAJB1, STIP1, HSPA4, PPP5C, PTGES3, CDC37, UBE2U, RNF170, MAP3K5, MAP3K3, STUB1 [Compleat, NetworkBlast]
158. GABARAP, HSPA1B, EEF1B2, VARS1, EEF1G, EEF1D, GABARAPL2, EEF1A2, DDX1, MAP1LC3B, GABARAPL1, MAP1LC3A, DNAJC12, SRRM2 [Compleat, NetworkBlast]
159. ZFAND5, HSP90AA1, HSP90AB1, HSPA1B, HSPA8, EIF2AK2, DNAJB1, STIP1, HSPA4, PPP5C, DNAJC3, PTGES3, TATDN1, TSSK6, STUB1 [Compleat, NetworkBlast]
160. ATG12, GABARAP, ATG7, HSPA1B, HSPD1, GABARAPL2, ATG16L1, ATG16L2, MAP1LC3C, MAP1LC3B, GABARAPL1, ATG5, MAP1LC3A, ATG3, ATG4B [Compleat, NetworkBlast]
161. ULK1, ATG12, GABARAP, ATG7, HSPA1B, GABARAPL2, GRIN2B, ATG16L1, SYNGAP1, MAP1LC3C, MAP1LC3B, GABARAPL1, MAP1LC3A, ATG3, ATG4B [Compleat, NetworkBlast]
162. TUSC2, HSPA4L, BAG3, HSPA1B, HSPA8, POU2F1, HSPA6, DNAJB1, HSPA1L, HSPA4, HSPA2, MLF2, HERC4, PNPLA5, CCDC117, METTL21A, DNAJC7, ILRUN, ARMC1, HSPBP1, DNAJB4, BAG5, STUB1 [hu.MAP3]
163. TUSC2, HSPA4L, BAG2, BAG3, HSPA1B, HSPA8, POU2F1, HSPA6, DNAJB1, STIP1, HSPA1L, HSPA4, HSPA2, MLF2, HERC4, C3orf38, PNPLA5, CCDC117, METTL21A, HSPH1, DNAJC7, ILRUN, ARMC1, HSPBP1, DNAJB4, BAG5, STUB1 [hu.MAP3]
164. TUSC2, HSPA4L, BAG2, BAG3, HSPA1B, HSPA8, POU2F1, HSPA6, DNAJB1, STIP1, HSPA1L, HSPA4, HSPA2, HSF1, HSF2, MLF2, HERC4, C3orf38, PNPLA5, CCDC117, METTL21A, HSPH1, DNAJC7, ILRUN, ARMC1, HSPBP1, DNAJB4, BAG5, HSF4, STUB1 [hu.MAP3]
165. PFAS, TCAP, TUSC2, DNAJB5, TOMM70, HSPA4L, BAG2, BAG3, HSPA1B, HSPA6, DNAJB1, STIP1, HSPA1L, HSPA4, HSPA2, SLC12A3, MLF2, C3orf38, ABHD15, PNPLA5, VPS13B, CCDC117, LRRC56, NOXO1, CYP2W1, METTL21A, HSPH1, DNAJC7, HSPBP1, DNAJB4, BAG5, STUB1, SPEF1 [hu.MAP3]
166. TCAP, DNAJC13, TUSC2, TOMM70, BAG4, HSPA4L, BAG2, BAG3, HSPA1B, HSPA8, POU2F1, HSPA6, DNAJB1, STIP1, HSPA1L, HSPA4, ARFIP1, HSPA2, CFAP298, HSF1, HSF2, PTK2, ENDOG, MLF2, QRICH1, EDRF1, HERC4, C3orf38, ZNF385C, SCYL2, ABHD15, MAVS, PNPLA5, CCDC117, LRRC56, NOXO1, CYP2W1, METTL21A, HSPH1, HMCES, OR7D2, DNAJC7, BAG1, DPH2, ILRUN, ZNF703, ARMC1, HSPBP1, DNAJB4, BAG5, HSF4, STUB1 [hu.MAP3]